# Aminoacyl-tRNA biosynthesis - Oceanobacillus jeddahense
KEGG pathway ojd00970
Organism: Oceanobacillus jeddahense (Prokaryotes > Bacteria > Bacilli > Oceanobacillus)
Derived from the reference map by orthology, which does not show that the pathway is active here.
Only part of this genome's gene assignments is listed here.
Class: Genetic Information Processing > Translation

## Reactions
L-Tyrosine => L-Tyrosyl-tRNA(Tyr). ATP + L-Tyrosine + tRNA(Tyr) <=> AMP + Diphosphate + L-Tyrosyl-tRNA(Tyr) (R02918, EC 6.1.1.1). Catalysed by tyrosyl-tRNA synthetase: tyrS (NP439_17435).
L-Alanine => L-Alanyl-tRNA. ATP + L-Alanine + tRNA(Ala) <=> AMP + Diphosphate + L-Alanyl-tRNA (R03038, EC 6.1.1.7). Catalysed by alanyl-tRNA synthetase: alaS (NP439_12330).
L-Arginine => L-Arginyl-tRNA(Arg). ATP + L-Arginine + tRNA(Arg) <=> AMP + Diphosphate + L-Arginyl-tRNA(Arg) (R03646, EC 6.1.1.19). Catalysed by arginyl-tRNA synthetase: argS (NP439_18885), argS (NP439_21925).
L-Asparagine => L-Asparaginyl-tRNA(Asn). ATP + L-Asparagine + tRNA(Asn) <=> AMP + Diphosphate + L-Asparaginyl-tRNA(Asn) (R03648, EC 6.1.1.22). Catalysed by asparaginyl-tRNA synthetase: asnS (NP439_12975).
L-Asparaginyl-tRNA(Asn) => L-Aspartyl-tRNA(Asn). L-Asparaginyl-tRNA(Asn) + L-Glutamate + Orthophosphate + ADP <=> L-Aspartyl-tRNA(Asn) + L-Glutamine + ATP + H2O (R04212, EC 6.3.5.6). Catalysed by aspartyl-tRNA(Asn)/glutamyl-tRNA(Gln) amidotransferase subunit A: gatA (NP439_08090), NP439_10250; aspartyl-tRNA(Asn)/glutamyl-tRNA(Gln) amidotransferase subunit B: gatB (NP439_08095); aspartyl-tRNA(Asn)/glutamyl-tRNA(Gln) amidotransferase subunit C: gatC (NP439_08085).
L-Cysteine => L-Cysteinyl-tRNA(Cys). ATP + L-Cysteine + tRNA(Cys) <=> AMP + Diphosphate + L-Cysteinyl-tRNA(Cys) (R03650, EC 6.1.1.16). Catalysed by cysteinyl-tRNA synthetase: cysS (NP439_00590).
L-Glutamate => L-Glutamyl-tRNA(Gln). ATP + L-Glutamate + tRNA(Gln) <=> AMP + Diphosphate + L-Glutamyl-tRNA(Gln) (R03651, EC 6.1.1.24). Catalysed by nondiscriminating glutamyl-tRNA synthetase: gltX (NP439_00580).
Glutaminyl-tRNA => L-Glutamyl-tRNA(Gln). Glutaminyl-tRNA + L-Glutamate + Orthophosphate + ADP <=> L-Glutamyl-tRNA(Gln) + L-Glutamine + ATP + H2O (R03905, EC 6.3.5.7). Catalysed by aspartyl-tRNA(Asn)/glutamyl-tRNA(Gln) amidotransferase subunit A: gatA, NP439_10250; aspartyl-tRNA(Asn)/glutamyl-tRNA(Gln) amidotransferase subunit B: gatB; aspartyl-tRNA(Asn)/glutamyl-tRNA(Gln) amidotransferase subunit C: gatC.
Glycine => Glycyl-tRNA(Gly). ATP + Glycine + tRNA(Gly) <=> AMP + Diphosphate + Glycyl-tRNA(Gly) (R03654, EC 6.1.1.14). Catalysed by glycyl-tRNA synthetase alpha chain: glyQ (NP439_15030); glycyl-tRNA synthetase beta chain: glyS (NP439_15025).
L-Histidine => L-Histidyl-tRNA(His). ATP + L-Histidine + tRNA(His) <=> AMP + Diphosphate + L-Histidyl-tRNA(His) (R03655, EC 6.1.1.21). Catalysed by histidyl-tRNA synthetase: NP439_02305, hisS (NP439_12265).
L-Isoleucine => L-Isoleucyl-tRNA(Ile). ATP + L-Isoleucine + tRNA(Ile) <=> AMP + Diphosphate + L-Isoleucyl-tRNA(Ile) (R03656, EC 6.1.1.5). Catalysed by isoleucyl-tRNA synthetase: ileS (NP439_09835), ileS (NP439_16340).
L-Leucine => L-Leucyl-tRNA. ATP + L-Leucine + tRNA(Leu) <=> AMP + Diphosphate + L-Leucyl-tRNA (R03657, EC 6.1.1.4). Catalysed by leucyl-tRNA synthetase: leuS (NP439_17840).
L-Lysine => L-Lysyl-tRNA. ATP + L-Lysine + tRNA(Lys) <=> AMP + Diphosphate + L-Lysyl-tRNA (R03658, EC 6.1.1.6). Catalysed by lysyl-tRNA synthetase, class II: lysS (NP439_00465).
L-Methionine => L-Methionyl-tRNA. ATP + L-Methionine + tRNA(Met) <=> AMP + Diphosphate + L-Methionyl-tRNA (R03659, EC 6.1.1.10). Catalysed by methionyl-tRNA synthetase: metG (NP439_00275), metG (NP439_04270).
L-Methionyl-tRNA + 10-Formyltetrahydrofolate <=> Tetrahydrofolate + N-Formylmethionyl-tRNA (R03940, EC 2.1.2.9). Catalysed by methionyl-tRNA formyltransferase: fmt (NP439_16210).
L-Phenylalanine => L-Phenylalanyl-tRNA(Phe). ATP + L-Phenylalanine + tRNA(Phe) <=> AMP + Diphosphate + L-Phenylalanyl-tRNA(Phe) (R03660, EC 6.1.1.20). Catalysed by phenylalanyl-tRNA synthetase alpha chain: pheS (NP439_11825); phenylalanyl-tRNA synthetase beta chain: pheT (NP439_11830).
L-Proline => L-Prolyl-tRNA(Pro). ATP + L-Proline + tRNA(Pro) <=> AMP + Diphosphate + L-Prolyl-tRNA(Pro) (R03661, EC 6.1.1.15). Catalysed by prolyl-tRNA synthetase: proS (NP439_05370).
L-Serine => L-Seryl-tRNA(Ser). ATP + L-Serine + tRNA(Ser) <=> AMP + Diphosphate + L-Seryl-tRNA(Ser) (R03662, EC 6.1.1.11). Catalysed by seryl-tRNA synthetase: serS (NP439_00060).
L-Threonine => L-Threonyl-tRNA(Thr). ATP + L-Threonine + tRNA(Thr) <=> AMP + Diphosphate + L-Threonyl-tRNA(Thr) (R03663, EC 6.1.1.3). Catalysed by threonyl-tRNA synthetase: thrS (NP439_08375), thrS (NP439_11720).
L-Tryptophan => L-Tryptophanyl-tRNA(Trp). ATP + L-Tryptophan + tRNA(Trp) <=> AMP + Diphosphate + L-Tryptophanyl-tRNA(Trp) (R03664, EC 6.1.1.2). Catalysed by tryptophanyl-tRNA synthetase: trpS (NP439_17345).
L-Valine => L-Valyl-tRNA(Val). ATP + L-Valine + tRNA(Val) <=> AMP + Diphosphate + L-Valyl-tRNA(Val) (R03665, EC 6.1.1.9). Catalysed by valyl-tRNA synthetase: NP439_12065.
L-Aspartate => L-Aspartyl-tRNA(Asp). tRNA(Asp) + L-Aspartate + ATP <=> L-Aspartyl-tRNA(Asp) + Diphosphate + AMP (R05577, EC 6.1.1.12). Catalysed by aspartyl-tRNA synthetase: aspS (NP439_12270).
L-Glutamate => L-Glutamyl-tRNA(Glu). tRNA(Glu) + L-Glutamate + ATP <=> L-Glutamyl-tRNA(Glu) + Diphosphate + AMP (R05578, EC 6.1.1.24). Catalysed by nondiscriminating glutamyl-tRNA synthetase: gltX.
L-Serine => L-Seryl-tRNA(Sec). ATP + L-Serine + tRNA(Sec) <=> AMP + Diphosphate + L-Seryl-tRNA(Sec) (R08218, EC 6.1.1.11). Catalysed by seryl-tRNA synthetase: serS.
L-Seryl-tRNA(Sec) => L-Selenocysteinyl-tRNA(Sec). L-Seryl-tRNA(Sec) + Selenophosphoric acid <=> L-Selenocysteinyl-tRNA(Sec) + Orthophosphate (R08219, EC 2.9.1.1). Catalysed by L-seryl-tRNA(Ser) seleniumtransferase: NP439_23450.

## Other genes on the map
NP439_11975: tRNA-Arg [K14219]
NP439_14945: tRNA-Asn [K14220]
NP439_01870: tRNA-Asp [K14221]
NP439_08815: tRNA-Cys [K14222]
NP439_08765: tRNA-Glu [K14224]
NP439_01895: tRNA-Ile [K14227]
